Organism: Oryza sativa Japonica Group
Source: MapMan bin assignment (MapMan store resource 541)

Histone (16):
- LOC4324481 (probable histone H2A.5)
- LOC4331710 (probable histone H2A variant 1)
- LOC4332433 (probable histone H2A.5)
- LOC4333939 (probable histone H2AXa)
- LOC4334071 (probable histone H2A variant 3)
- LOC4337607 (probable histone H2A.6)
- LOC4339022 (probable histone H2A.4)
- LOC4343518 (probable histone H2A.1)
- LOC4343519 (probable histone H2A.2)
- LOC4348638 (probable histone H2A variant 2)
- LOC4352128 (probable histone H2A.7)
- LOC4352398 (probable histone H2AXb)
- LOC9267462 (probable histone H2A.3)
- LOC_Os04g13530
- LOC_Os07g37340
- LOC_Os08g19240

Histone (11):
LOC4324495 LOC4324512 LOC9268195 LOC4324510 LOC4324504 LOC4345904 LOC4327384 LOC4339681 LOC107278608 LOC_Os01g05970 LOC_Os05g38560

Histone (13):
- LOC_Os04g34240
- LOC4349820 (histone H3.2)
- LOC4333019 (histone H3.3)
- LOC_Os06g06460
- LOC_Os12g22650
- LOC107276524 (histone H3.3)
- LOC4338913 (histone H3.2)
- LOC4325069 (histone H3.2)
- LOC_Os06g06480
- LOC4340006 (histone H3.3)
- LOC107276414 (histone H3.3)
- LOC4352070 (histone H3.2)
- LOC4340203 (histone H3.2)

Histone (11):
LOC4327457 LOC4330345 LOC4331427 LOC4336777 LOC4339029 LOC4339049 LOC4347135 LOC4347799 LOC4349248 LOC9270544 LOC_Os05g38760

MapMan bin: Chromatin organisation > chromatin structure > DNA wrapping
Identifier: 12.1.1
Parent bin: Chromatin organisation > chromatin structure
Child terms with annotated genes: Chromatin organisation > chromatin structure > DNA wrapping > histone (H2A) (16); Chromatin organisation > chromatin structure > DNA wrapping > histone (H2B) (11); Chromatin organisation > chromatin structure > DNA wrapping > histone (H3) (13); Chromatin organisation > chromatin structure > DNA wrapping > histone (H4) (11)
